MapMan bin: Multi-process regulation > G-protein-dependent signalling > G-protein coupled receptor (GPCR)
Species: Brassica rapa
Database: MapMan bin assignment (PLAZA 5.0)
Identifier: 27.9.1
Parent bin: Multi-process regulation > G-protein-dependent signalling

Genes assigned to this bin (1):
- BraA06t23661Z
